Type III secretion system in Musicola paradisiaca Ech703

Genome GCF_000023545.1 (Gammaproteobacteria); 6 of 37 orthologous groups present.

- FlgN, Flagellar biosynthesis/type III secretory pathway chaperone FlgN (COG3418): DD703_RS07615 (WP_012765139.1, 144 aa)
- MltE, Lytic murein transglycosylase or regulatory protein (may contain LysM/invasin domain), includes type III secretion system proteins IagB/IpgF/YsaH (COG0741): DD703_RS02880 (WP_012764194.1, 643 aa), DD703_RS14160 (WP_015854524.1, 464 aa), DD703_RS15090 (WP_015854703.1, 360 aa)
- SctG, Type III secretion system pilotin YscW/InvH/MxiM, SctG/YbaY family (COG3126): DD703_RS05050 (WP_012764628.1, 188 aa)
- SctL, Flagellar biosynthesis/Type III secretion system stator protein FliH/YscL/OrgB/HrpE, SctL family (COG1317): DD703_RS07715 (WP_012765159.1, 231 aa)
- SctN, Flagellar biosynthesis/Type III secretion system ATPase FliI/YscN/InvC/EscN, SctN family (COG1157): DD703_RS07720 (WP_012765160.1, 454 aa)
- SctQ, Flagellar biosynthesis/Type III secretion system protein FliN/YscQ/SpaO/HrcQ, SctQ family (COG1886): DD703_RS07745 (WP_012765165.1, 136 aa)
Not found in this genome: LcrH (COG6021), LcrQ (COG6030), SctA (COG6009), SctB (COG6010), SctD (COG6011), SctE (COG5613), SctF (COG6012), SctI (COG6013), SctJ (COG4669), SctK (COG6014), SctO (COG6015), SctP (COG6016), SctR (COG4790), SctS (COG4794), SctT (COG4791), SctU (COG4792), SctV (COG4789), SctW (COG6017), SycN (COG6023), TyeA (COG6024), YlqH (COG2257), YopE (COG6025), YopH (COG5599), YopM (COG4886), YopP (COG6026), YopR (COG6028), YopT (COG6029), YscB (COG6020), YscE (COG6019), YscG (COG6018), YscX (COG6022)
